Organism: Elaeis guineensis
Source: MapMan bin assignment (PLAZA 5.0)

Metabolite transporter (47):
p5.00_sc00003_p0423, p5.00_sc00134_p0090, p5.00_sc00011_p0094, p5.00_sc02603_p0001, p5.00_sc00134_p0056, p5.00_sc00007_p0091, p5.00_sc00001_p0892, p5.00_sc00038_p0078, p5.00_sc00300_p0004, p5.00_sc00948_p0003, p5.00_sc00695_p0004, p5.00_sc00013_p0198, p5.00_sc00013_p0200, p5.00_sc00061_p0044, p5.00_sc00015_p0123, p5.00_sc00013_p0199, p5.00_sc00025_p0033, p5.00_sc00290_p0001, p5.00_sc09069_p0001, p5.00_sc00290_p0002, p5.00_sc00078_p0007, p5.00_sc00026_p0036, p5.00_sc00225_p0005, p5.00_sc00030_p0048, p5.00_sc00130_p0001,
p5.00_sc00001_p0699, p5.00_sc00038_p0076, p5.00_sc00001_p0940, p5.00_sc00004_p0341, p5.00_sc00002_p0359, p5.00_sc00135_p0001, p5.00_sc00038_p0075, p5.00_sc00026_p0091, p5.00_sc00002_p0364, p5.00_sc00123_p0049, p5.00_sc00014_p0110, p5.00_sc00059_p0028, p5.00_sc00016_p0110, p5.00_sc00051_p0029, p5.00_sc00179_p0012, p5.00_sc00038_p0079, p5.00_sc00080_p0001, p5.00_sc00050_p0166, p5.00_sc00139_p0016, p5.00_sc00038_p0077, p5.00_sc00015_p0124, p5.00_sc09539_p0001

Metal-citrate complex transporter (6):
p5.00_sc00300_p0004, p5.00_sc00695_p0004, p5.00_sc00695_p0002, p5.00_sc00014_p0158, p5.00_sc00300_p0010, p5.00_sc00003_p0245

MapMan bin: Solute transport > carrier-mediated transport > MOP superfamily > MATE family
Identifier: 24.2.4.1
Parent bin: Solute transport > carrier-mediated transport > MOP superfamily
Child terms with annotated genes: Solute transport > carrier-mediated transport > MOP superfamily > MATE family > metabolite transporter (DTX) (47); Solute transport > carrier-mediated transport > MOP superfamily > MATE family > metal-citrate complex transporter (FRD) (6)
